Organism: Zea mays ver5

Inferred computationally, by protein orthology, from the curated rice pathway; names of forms and residue numbers follow that pathway's proteins.

Steps (the source gives no order; links and order are inferred where one step's product is used by another):

(1) Sedoheptulose-bisphosphatase
Inputs: H2O + D-sedoheptulose-1,7-bisphosphate
Outputs: Pi + D-sedoheptulose-7-phosphate
Location: plastid stroma
Catalyst: Zm00001eb147750, sedoheptulose-bisphosphatase activity (EC 3.1.3.37)
Where:
  D-sedoheptulose-1,7-bisphosphate = sedoheptulose 1,7-bisphosphate(4-)
  D-sedoheptulose-7-phosphate = sedoheptulose 7-phosphate(2-)
Followed by: step 2

(2) Transketolase
Inputs: D-glyceraldehyde-3-phosphate + D-sedoheptulose-7-phosphate
Outputs: D-ribose-5-phosphate + D-xylulose-5-phosphate
Location: plastid stroma
Catalyst: transketolase, transketolase activity (EC 2.2.1.1)
Where:
  D-glyceraldehyde-3-phosphate = glyceraldehyde 3-phosphate
  D-ribose-5-phosphate = aldehydo-D-ribose 5-phosphate
  transketolase = any of Zm00001eb378030, Zm00001eb086870
Followed by: step 12, step 3

(3) Ribose 5-phosphate epimerase
Inputs: D-ribose-5-phosphate
Outputs: D-ribulose-5-phosphate
Location: plastid stroma
Catalyst: Ribose-5-phosphate isomerase, ribose-5-phosphate isomerase activity (EC 5.3.1.6)
Where:
  Ribose-5-phosphate isomerase = any of Zm00001eb213570, Zm00001eb301210
Followed by: step 4

(4) Phosphoribulokinase
Inputs: D-ribulose-5-phosphate + ATP
Outputs: D-ribulose-1,5-bisphosphate + ADP
Location: plastid stroma
Catalyst: Homologues of phosphoribulokinase/Uridine kinase family protein (LOC_OS02G47020.1), phosphoribulokinase activity (EC 2.7.1.19)
Where:
  D-ribulose-1,5-bisphosphate = D-ribose 1,5-bisphosphate
  Homologues of phosphoribulokinase/Uridine kinase family protein (LOC_OS02G47020.1) = any of Zm00001eb251520, Zm00001eb188120
Followed by: step 5

(5) Ribulose-bisphosphate carboxylase
Inputs: D-ribulose-1,5-bisphosphate + CO2 + H2O
Outputs: 3PG + H+
Location: plastid stroma
Catalyst: Homologues of ribulose bisphosphate carboxylase small chain (LOC_OS12G17600.1), ribulose-bisphosphate carboxylase activity (EC 4.1.1.39)
Where:
  3PG = 3-phosphonato-D-glycerate(3-)
  Homologues of ribulose bisphosphate carboxylase small chain (LOC_OS12G17600.1) = any of Zm00001eb197410, Zm00001eb092540
Followed by: step 6

(6) 1,3-bisphospho-D-glycerate + ADP <=> 3-phosphoglycerate + ATP
Inputs: 3PG + ATP
Outputs: ADP + 1,3-Bisphospho-D-glycerate
Location: plastid stroma
Catalyst: phosphoglycerate kinase, phosphoglycerate kinase activity (EC 2.7.2.3)
Where:
  1,3-Bisphospho-D-glycerate = 3-phosphonato-D-glyceroyl phosphate(4-)
  phosphoglycerate kinase = any of Zm00001eb150720, Zm00001eb233070
Follows, from another pathway: D-glyceraldehyde 3-phosphate + NAD+ + orthophosphate <=> 1,3-bisphospho-D-glycerate + NADH + H+ [cytosol]
Followed by: step 7

(7) Glyceraldehyde-3-phosphate dehydrogenase (NAD(P)) (phosphorylating)
Inputs: 1,3-Bisphospho-D-glycerate + NAD(P)H
Outputs: D-glyceraldehyde-3-phosphate + NAD(P)+ + Pi
Location: plastid stroma
Catalyst: Homologues of GAPA (LOC_OS04G38600.1), glyceraldehyde-3-phosphate dehydrogenase (phosphorylating, [NAD(P)+] ) activity (EC 1.2.1.59)
Where:
  NAD(P)H = any of NADH, NADPH
  NAD(P)+ = any of NAD+, NADP+
  Homologues of GAPA (LOC_OS04G38600.1) = any of Zm00001eb424190, Zm00001eb424110, Zm00001eb424150
Follows, from another pathway: 1,3-bisphospho-D-glycerate + ADP <=> 3-phosphoglycerate + ATP [cytosol]
Followed by: step 2, step 8, step 9, step 11

(8) D-glyceraldehyde 3-phosphate <=> dihydroxyacetone phosphate
Inputs: D-glyceraldehyde-3-phosphate
Outputs: DHAP
Location: plastid stroma
Catalyst: Triosephosphate isomerase, triose-phosphate isomerase activity (EC 5.3.1.1)
Where:
  DHAP = glycerone phosphate(2-)
  Triosephosphate isomerase = any of Homologues of triosephosphate isomerase (LOC_OS09G36450.1), Zm00001eb367890
  Homologues of triosephosphate isomerase (LOC_OS09G36450.1) = any of Zm00001eb319770, Zm00001eb103580
Follows, from another pathway: Fructose 1,6-bisphosphate <=> dihydroxyacetone phosphate + glyceraldehyde 3-phosphate [cytosol]
Followed by: step 9

(9) Fructose 1,6-bisphosphate <=> dihydroxyacetone phosphate + glyceraldehyde 3-phosphate
Inputs: DHAP + D-glyceraldehyde-3-phosphate
Outputs: D-Fructose 1,6-bisphosphate
Location: plastid stroma
Catalyst: fructose-bisphospate aldolase, fructose-bisphosphate aldolase activity (EC 4.1.2.13)
Where:
  D-Fructose 1,6-bisphosphate = beta-D-fructofuranose 1,6-bisphosphate(4-)
  fructose-bisphospate aldolase = any of Zm00001eb280650, Homologues of Fructose-bisphosphate aldolase (LOC_Os01g02880 ), Zm00001eb386660, Homologues of fructose-bisphospate aldolase (LOC_OS05G33380.1)
  Homologues of Fructose-bisphosphate aldolase (LOC_Os01g02880 ) = any of Zm00001eb126080, Zm00001eb334740
  Homologues of fructose-bisphospate aldolase (LOC_OS05G33380.1) = any of Zm00001eb144240, Zm00001eb365200
Follows, from another pathway: D-glyceraldehyde 3-phosphate + NAD+ + orthophosphate <=> 1,3-bisphospho-D-glycerate + NADH + H+ [cytosol]
Followed by: step 10

(10) Fructose-bisphosphatase
Inputs: D-Fructose 1,6-bisphosphate + H2O
Outputs: Fru(6)P + Pi
Location: plastid stroma
Catalyst: fructose-1,6-bisphosphatase, fructose 1,6-bisphosphate 1-phosphatase activity (EC 3.1.3.11)
Where:
  Fru(6)P = D-fructofuranose 6-phosphate(2-)
  fructose-1,6-bisphosphatase = any of Zm00001eb011940, Zm00001eb389720
Follows, from another pathway: Fructose 1,6-bisphosphate <=> dihydroxyacetone phosphate + glyceraldehyde 3-phosphate [cytosol]
Followed by: step 11

(11) Transketolase
Inputs: Fru(6)P + D-glyceraldehyde-3-phosphate
Outputs: D-xylulose-5-phosphate + D-erythrose-4-phosphate
Location: plastid stroma
Catalyst: transketolase, transketolase activity (EC 2.2.1.1)
Followed by: step 12

(12) ribulose phosphate 3-epimerase
Inputs: D-xylulose-5-phosphate
Outputs: D-ribulose-5-phosphate
Location: plastid stroma
Catalyst: ribulose-phosphate 3-epimerase, D-ribulose-phosphate 3-epimerase activity (EC 5.1.3.1)
Where:
  ribulose-phosphate 3-epimerase = any of Zm00001eb317710, Homologues of ribulose-phosphate 3-epimerase (LOC_OS03G07300.1)
  Homologues of ribulose-phosphate 3-epimerase (LOC_OS03G07300.1) = any of Zm00001eb402390, Zm00001eb005330
Followed by: step 4

Members (28): Zm00001eb005330, Zm00001eb011940, Zm00001eb086870, Zm00001eb092540, Zm00001eb103580, Zm00001eb126080, Zm00001eb144240, Zm00001eb147750, Zm00001eb150720, Zm00001eb188120, Zm00001eb197410, Zm00001eb213570, Zm00001eb233070, Zm00001eb251520, Zm00001eb280650, Zm00001eb301210, Zm00001eb317710, Zm00001eb319770, Zm00001eb334740, Zm00001eb365200, Zm00001eb367890, Zm00001eb378030, Zm00001eb386660, Zm00001eb389720, Zm00001eb402390, Zm00001eb424110, Zm00001eb424150, Zm00001eb424190

These steps make up the pathway: Calvin cycle
Plant Reactome R-ZMY-1119519; GO: reductive pentose-phosphate cycle (GO:0019253)

Part of: Carbohydrate metabolism